Clusters of the STRING functional association network
Organism: Felis catus
Each line gives the genes, then the name.

ACCSL, PRRG3, DEFB112, TCF23, ST8SIA3, TCF24, CCDC116 -> Mixed, incl. Protein sialylation, and Coagulation factor-like, Gla domain superfamily
ECEL1, DOK5, TMEM181, TAGAP, SLC26A10, PHYHIP -> Mixed, incl. Wnt-binding factor required for Wnt secretion, and Phytanoyl-CoA hydroxylase-interacting protein-like
SIK1, LARP6, ERMAP, TMC4, DISP2, RRH, RFX5, EVI2B, FHL3, CREB1, LMAN2L, M3WAV2_FELCA, GMNC, ADAP1, FBXO32, PAXBP1, RFX2, TRIM63, SIK2, FHL5, NFYA, ZGLP1, MDN1, CRLF3, FAM110D, SPDYA, CRTC3, GPR149, RFX7, RFXAP, C9orf64, LIX1L, LOC101097564, ZNF385D, GPR139, NFYB, NYAP2, CAMK1G, FBXO31, RFX4, RFXANK, TMC7, DEXI, RD3L, EVI2A, COPRS, NFYC, CRTC2, ANKRA2, KAZN, COMTD1, CIITA, ADAP2, MAP6D1, CRTC1, MAB21L3 -> Mostly uncharacterized, incl. RFX-like DNA-binding protein, and cAMP response element binding protein binding
SIK1, LARP6, ERMAP, TMC4, DISP2, RRH, RFX5, FHL3, CREB1, GMNC, FBXO32, PAXBP1, RFX2, TRIM63, SIK2, FHL5, NFYA, ZGLP1, MDN1, SPDYA, CRTC3, GPR149, RFX7, RFXAP, LIX1L, ZNF385D, GPR139, NFYB, CAMK1G, FBXO31, RFX4, RFXANK, TMC7, DEXI, RD3L, COPRS, NFYC, CRTC2, ANKRA2, COMTD1, CIITA, MAP6D1, CRTC1, MAB21L3 -> Mostly uncharacterized, incl. RFX-like DNA-binding protein, and cAMP response element binding protein binding
SIK1, ERMAP, TMC4, DISP2, RRH, CREB1, FBXO32, PAXBP1, TRIM63, SIK2, MDN1, CRTC3, GPR149, LIX1L, GPR139, CAMK1G, FBXO31, TMC7, DEXI, RD3L, COPRS, CRTC2, COMTD1, MAP6D1, CRTC1 -> Mixed, incl. cAMP response element binding protein binding, and TMC domain
SIK1, ERMAP, RRH, CREB1, SIK2, CRTC3, GPR149, GPR139, DEXI, RD3L, CRTC2, MAP6D1, CRTC1 -> Mixed, incl. cAMP response element binding protein binding, and Peropsin
ERMAP, RRH, DEXI, RD3L, MAP6D1 -> Mixed, incl. Peropsin, and Retinal degeneration protein 3
SIK1, CREB1, SIK2, CRTC3, CRTC2, CRTC1 -> CREB-regulated transcription coactivator, and Salt-Inducible kinase, catalytic domain
TMC4, DISP2, FBXO32, PAXBP1, TRIM63, MDN1, LIX1L, CAMK1G, FBXO31, TMC7, COPRS, COMTD1 -> Mixed, incl. TMC domain, and Limb expression 1
TMC4, PAXBP1, CAMK1G, COPRS, COMTD1 -> Mixed, incl. Intron Large complex component GCFC2-like, and Calcium- and calmodulin-dependent protein kinase complex
LARP6, RFX5, FHL3, GMNC, RFX2, FHL5, NFYA, ZGLP1, SPDYA, RFX7, RFXAP, ZNF385D, NFYB, RFX4, RFXANK, NFYC, ANKRA2, CIITA, MAB21L3 -> Mixed, incl. RFX-like DNA-binding protein, and CCAAT-binding factor complex
LARP6, RFX5, FHL3, GMNC, RFX2, FHL5, RFX7, RFXAP, RFX4, RFXANK, ANKRA2, CIITA, MAB21L3 -> Mixed, incl. RFX-like DNA-binding protein, and Four and a half LIM domains protein 2/3/5
RFX5, RFX7, RFXAP, RFXANK, ANKRA2, CIITA -> Mixed, incl. RFX DNA-binding domain, and 3M complex
PHF19, EED, EZH2, MTF2, SUZ12, EPOP, AEBP2, PHF1, EZH1, JARID2 -> ESC/E(Z) complex
NFYA, ZGLP1, SPDYA, ZNF385D, NFYB, NFYC -> CCAAT-binding factor complex, and Cell cycle regulatory protein
EVI2B, LMAN2L, M3WAV2_FELCA, ADAP1, CRLF3, FAM110D, C9orf64, LOC101097564, NYAP2, EVI2A, KAZN, ADAP2 -> Mixed, incl. ADAP, PH domain 2, and MCT-1/Tma20
EVI2B, ADAP1, CRLF3, EVI2A, ADAP2 -> ADAP, PH domain 2, and Positive regulation of granulocyte differentiation
EED, EZH2, SUZ12, AEBP2, JARID2 -> ESC/E(Z) complex
TP53I3, ERRFI1, CE3H16orf71, ZC3H12A, ZNF248, FAM180B, FCRL3, SCYL1, TNIP3, DNASE1, TCIM, SIPA1L3, PDAP1, TRIM4, CCDC3, WDR87, MIA2, FAM222A, CA3H2orf42, ZBTB32, C1QTNF4, C8orf88, MLIP, THRB, ZACN, SCYL2, CHCHD2, SCYL3, EI24, ARF4, LOC101090728, C17orf113, PCSK5, CAMK1D, FAM186A, FCRL4, CDC123, ENSFCAP00000049033, ENSFCAP00000051822, KIAA1671, ENSFCAP00000053132, ENSFCAP00000055903, MIA3, ZNF385C, LOC101095725, PROSER2, ECHDC3, PYROXD2, ENSFCAP00000061897 -> Mostly uncharacterized, incl. Cell wall, and Transcriptional activation of p53 responsive genes
TP53I3, ZC3H12A, ZNF248, SCYL1, TNIP3, DNASE1, TCIM, SIPA1L3, PDAP1, TRIM4, CCDC3, FAM222A, ZBTB32, C8orf88, THRB, SCYL2, CHCHD2, SCYL3, EI24, C17orf113, PCSK5, CAMK1D, CDC123, ENSFCAP00000049033, ZNF385C, PROSER2, ECHDC3, PYROXD2 -> Mostly uncharacterized, incl. Transcriptional activation of p53 responsive genes, and Positive regulation of protein deubiquitination
ZC3H12A, ZNF248, TNIP3, DNASE1, TCIM, SIPA1L3, PDAP1, TRIM4, CCDC3, ZBTB32, C8orf88, THRB, CHCHD2, C17orf113, PCSK5, CAMK1D, CDC123, ENSFCAP00000049033, ZNF385C, PROSER2, ECHDC3, PYROXD2 -> Mostly uncharacterized, incl. Transcriptional activation of p53 responsive genes, and Positive regulation of protein deubiquitination
ZC3H12A, ZNF248, TNIP3, DNASE1, TCIM, PDAP1, TRIM4, ZBTB32, C8orf88, THRB, CHCHD2, C17orf113, PCSK5, ENSFCAP00000049033, ZNF385C -> Mixed, incl. Transcriptional activation of p53 responsive genes, and Positive regulation of protein deubiquitination
ZC3H12A, DNASE1, TCIM, C17orf113, ZNF385C -> Transcriptional activation of p53 responsive genes, and Negative regulation of cardiac muscle contraction
ZNF248, TRIM4, ZBTB32, THRB, CHCHD2, ENSFCAP00000049033 -> Mixed, incl. Courtship behavior, and CHCH
CCDC3, CAMK1D, CDC123, PROSER2, ECHDC3 -> Mixed, incl. Specifically androgen-regulated gene protein, and Positive regulation of respiratory burst
TP53I3, SCYL1, FAM222A, SCYL2, SCYL3, EI24 -> Mixed, incl. Protein FAM222, and NADPH:quinone reductase activity
ERRFI1, CE3H16orf71, FAM180B, FCRL3, WDR87, MIA2, CA3H2orf42, C1QTNF4, MLIP, ZACN, ARF4, LOC101090728, FAM186A, FCRL4, ENSFCAP00000051822, KIAA1671, ENSFCAP00000053132, ENSFCAP00000055903, MIA3, LOC101095725, ENSFCAP00000061897 -> Mixed, incl. Cell wall, and Vesicle cargo loading
ERRFI1, CE3H16orf71, FAM180B, WDR87, MIA2, CA3H2orf42, C1QTNF4, MLIP, ZACN, FAM186A, FCRL4, KIAA1671, MIA3, ENSFCAP00000061897 -> Mixed, incl. Vesicle cargo loading, and Mig-6 domain
ERRFI1, WDR87, MIA2, CA3H2orf42, FAM186A, FCRL4, MIA3, ENSFCAP00000061897 -> Mixed, incl. Macoilin, and Mig-6 domain
CE3H16orf71, FAM180B, C1QTNF4, MLIP, ZACN, KIAA1671 -> Mixed, incl. FAM180 family, and Tankyrase 1-binding protein-like
AFAP1L2, ADAMTSL3, CCDC155, LMNB1, SPAG4, SUN1, TOR3A, ENTR1, TOR1B, EMD, LMNA, OLFML2B, TTC39A, LEMD3, SUN2, LOC101091896, BANF2, LOC101091143, ST6GALNAC5, SYT8, KLHL14, SUN5, LOC101082181, SUN3, ZNF19, BANF1, ENSFCAP00000033326, LPGAT1, VRK1, SYNE4, LOC101096439, ODF1, SYNE2, ENSFCAP00000051600, LMNB2, NOS1AP, SYNE1, TOR1AIP1, CASP6, SYNE3, QSOX1, TMBIM4, TACC2, ENSFCAP00000055751, SIRT2, ANKLE2, CCDC84, FAM193B, CLMN, TOR1A -> Mixed, incl. Nuclear membrane protein complex, and Initiation of Nuclear Envelope (NE) Reformation
AFAP1L2, CCDC155, LMNB1, SPAG4, SUN1, TOR3A, ENTR1, TOR1B, EMD, LMNA, OLFML2B, SUN2, BANF2, ST6GALNAC5, SYT8, KLHL14, SUN5, SUN3, BANF1, LPGAT1, VRK1, SYNE4, LOC101096439, ODF1, SYNE2, ENSFCAP00000051600, LMNB2, NOS1AP, SYNE1, TOR1AIP1, CASP6, SYNE3, QSOX1, TACC2, ENSFCAP00000055751, SIRT2, ANKLE2, CCDC84, FAM193B, CLMN, TOR1A -> Mixed, incl. Nuclear membrane protein complex, and Initiation of Nuclear Envelope (NE) Reformation
AFAP1L2, CCDC155, LMNB1, SPAG4, SUN1, EMD, LMNA, SUN2, BANF2, ST6GALNAC5, SYT8, KLHL14, SUN5, SUN3, BANF1, LPGAT1, VRK1, SYNE4, ODF1, SYNE2, LMNB2, SYNE1, CASP6, SYNE3, TACC2, ENSFCAP00000055751, SIRT2, ANKLE2, CLMN -> Nuclear membrane protein complex, and Initiation of Nuclear Envelope (NE) Reformation
CCDC155, LMNB1, SPAG4, SUN1, EMD, LMNA, SUN2, BANF2, SUN5, SUN3, BANF1, VRK1, SYNE4, ODF1, SYNE2, LMNB2, SYNE1, CASP6, SYNE3, ENSFCAP00000055751, SIRT2, ANKLE2 -> Nuclear membrane protein complex, and Breakdown of the nuclear lamina
CCDC155, SPAG4, SUN1, SUN2, SUN5, SUN3, SYNE4, ODF1, SYNE2, SYNE1, SYNE3, ENSFCAP00000055751 -> Nuclear membrane protein complex
CCDC155, SUN1, SUN2, SYNE4, SYNE1 -> Nuclear membrane protein complex
LMNB1, EMD, LMNA, BANF1, LMNB2, CASP6 -> Breakdown of the nuclear lamina, and Barrier- to-autointegration factor, BAF
AFAP1L2, ST6GALNAC5, SYT8, KLHL14, LPGAT1, TACC2, CLMN -> Mixed, incl. TACC family, and Actin-filament associated protein
EHMT1, PCGF6, LOC101098872, M3XD72_FELCA, CBX3, MGA, CDYL, YAF2, L3MBTL2, E2F6, EHMT2 -> Transcriptional Regulation by E2F6
TOR3A, ENTR1, TOR1B, OLFML2B, LOC101096439, ENSFCAP00000051600, NOS1AP, TOR1AIP1, QSOX1, CCDC84, FAM193B, TOR1A -> Mixed, incl. Torsin, and Torsin-1A-interacting protein 1/2
